A KEGG organism pathway
Organism: Streptomyces leeuwenhoekii (Prokaryotes > Bacteria > Actinomycetota > Streptomyces)
Genes are placed on KEGG's reference pathway by orthology. The organism may not use every step.

Reaction sequence 1 (genes listed for only part of it):
(1) Acetyl-CoA <=> Malonyl-CoA. ATP + Acetyl-CoA + HCO3- <=> ADP + Orthophosphate + Malonyl-CoA (R00742, EC 6.4.1.2). Catalysed by acetyl-CoA/propionyl-CoA/long-chain acyl-CoA carboxylase, biotin carboxylase, biotin carboxyl carrier protein: sle_27560.
(2) Malonyl-CoA => Malonyl-[acyl-carrier protein]. Malonyl-CoA + Acyl-carrier protein <=> CoA + Malonyl-[acyl-carrier protein] (R01626, EC 2.3.1.39). Catalysed by [acyl-carrier-protein] S-malonyltransferase: sle_59840, sle_62900, sle_48130.
(3) From the substrate of step 1: Acetyl-CoA => Acetyl-[acyl-carrier protein]. Reaction R01624. No gene is listed for this step.
(4) Acetyl-[acyl-carrier protein] + Malonyl-[acyl-carrier protein] => Acetoacetyl-[acp]. Acetyl-[acyl-carrier protein] + Malonyl-[acyl-carrier protein] <=> Acetoacetyl-[acp] + CO2 + Acyl-carrier protein (R04355, EC 2.3.1.179). Catalysed by 3-oxoacyl-[acyl-carrier-protein] synthase II: sle_01780, sle_48100, sle_01770.
- Alternative to steps 3-4: Acetyl-CoA + Malonyl-[acyl-carrier protein] => Acetoacetyl-[acp]. Acetyl-CoA + Malonyl-[acyl-carrier protein] <=> Acetoacetyl-[acp] + CoA + CO2 (R10707, EC 2.3.1.180). Catalysed by 3-oxoacyl-[acyl-carrier-protein] synthase III: sle_48120, sle_12010, sle_03220.

Further reactions:
- Acetoacetyl-[acp] <=> (3R)-3-Hydroxybutanoyl-[acyl-carrier protein]. (3R)-3-Hydroxybutanoyl-[acyl-carrier protein] + NADP+ <=> Acetoacetyl-[acp] + NADPH + H+ (R04533, EC 1.1.1.100). Catalysed by 3-oxoacyl-[acyl-carrier protein] reductase: sle_14330, sle_53020, sle_53180, sle_57530, sle_57590, sle_58000, sle_31000, sle_01730, sle_34620, sle_02290.
- But-2-enoyl-[acyl-carrier protein] <=> Butyryl-[acp]. Butyryl-[acp] + NAD+ <=> But-2-enoyl-[acyl-carrier protein] + NADH + H+ (R04429, EC 1.3.1.9). Catalysed by enoyl-[acyl-carrier protein] reductase II: sle_05070.
- But-2-enoyl-[acyl-carrier protein] <=> Butyryl-[acp]. Butyryl-[acp] + NADP+ <=> But-2-enoyl-[acyl-carrier protein] + NADPH + H+ (R04430, EC 1.3.1.104). Catalysed by enoyl-[acyl-carrier protein] reductase III: sle_01250.
- Butyryl-[acp] + Malonyl-[acyl-carrier protein] => 3-Oxohexanoyl-[acp]. Butyryl-[acp] + Malonyl-[acyl-carrier protein] <=> 3-Oxohexanoyl-[acp] + CO2 + Acyl-carrier protein (R04952, EC 2.3.1.179). Catalysed by 3-oxoacyl-[acyl-carrier-protein] synthase II: sle_01780, sle_48100, sle_01770.
- 3-Oxohexanoyl-[acp] <=> (3R)-3-Hydroxyhexanoyl-[acyl-carrier protein]. (3R)-3-Hydroxyhexanoyl-[acyl-carrier protein] + NADP+ <=> 3-Oxohexanoyl-[acp] + NADPH + H+ (R04953, EC 1.1.1.100). Catalysed by 3-oxoacyl-[acyl-carrier protein] reductase: sle_14330, sle_53020, sle_53180, sle_57530, sle_57590, sle_58000, sle_31000, sle_01730, sle_34620, sle_02290.
- trans-Hex-2-enoyl-[acp] <=> Hexanoyl-[acp]. Hexanoyl-[acp] + NAD+ <=> trans-Hex-2-enoyl-[acp] + NADH + H+ (R04955, EC 1.3.1.9). Catalysed by enoyl-[acyl-carrier protein] reductase II: sle_05070.
- trans-Hex-2-enoyl-[acp] <=> Hexanoyl-[acp]. Hexanoyl-[acp] + NADP+ <=> trans-Hex-2-enoyl-[acp] + NADPH + H+ (R04956, EC 1.3.1.104). Catalysed by enoyl-[acyl-carrier protein] reductase III: sle_01250.
- Hexanoyl-[acp] + Malonyl-[acyl-carrier protein] => 3-Oxooctanoyl-[acp]. Hexanoyl-[acp] + Malonyl-[acyl-carrier protein] <=> 3-Oxooctanoyl-[acp] + CO2 + Acyl-carrier protein (R04957, EC 2.3.1.179). Catalysed by 3-oxoacyl-[acyl-carrier-protein] synthase II: sle_01780, sle_48100, sle_01770.
- 3-Oxooctanoyl-[acp] <=> (3R)-3-Hydroxyoctanoyl-[acyl-carrier protein]. (3R)-3-Hydroxyoctanoyl-[acyl-carrier protein] + NADP+ <=> 3-Oxooctanoyl-[acp] + NADPH + H+ (R04536, EC 1.1.1.100). Catalysed by 3-oxoacyl-[acyl-carrier protein] reductase: sle_14330, sle_53020, sle_53180, sle_57530, sle_57590, sle_58000, sle_31000, sle_01730, sle_34620, sle_02290.
- trans-Oct-2-enoyl-[acp] <=> Octanoyl-[acp]. Octanoyl-[acp] + NAD+ <=> trans-Oct-2-enoyl-[acp] + NADH + H+ (R04958, EC 1.3.1.9). Catalysed by enoyl-[acyl-carrier protein] reductase II: sle_05070.
- trans-Oct-2-enoyl-[acp] <=> Octanoyl-[acp]. Octanoyl-[acp] + NADP+ <=> trans-Oct-2-enoyl-[acp] + NADPH + H+ (R04959, EC 1.3.1.104). Catalysed by enoyl-[acyl-carrier protein] reductase III: sle_01250.
- Octanoyl-[acp] + Malonyl-[acyl-carrier protein] => 3-Oxodecanoyl-[acp]. Octanoyl-[acp] + Malonyl-[acyl-carrier protein] <=> 3-Oxodecanoyl-[acp] + CO2 + Acyl-carrier protein (R04960, EC 2.3.1.179). Catalysed by 3-oxoacyl-[acyl-carrier-protein] synthase II: sle_01780, sle_48100, sle_01770.
- 3-Oxodecanoyl-[acp] <=> (3R)-3-Hydroxydecanoyl-[acyl-carrier protein]. (3R)-3-Hydroxydecanoyl-[acyl-carrier protein] + NADP+ <=> 3-Oxodecanoyl-[acp] + NADPH (R04534, EC 1.1.1.100). Catalysed by 3-oxoacyl-[acyl-carrier protein] reductase: sle_14330, sle_53020, sle_53180, sle_57530, sle_57590, sle_58000, sle_31000, sle_01730, sle_34620, sle_02290.
- trans-Dec-2-enoyl-[acp] <=> Decanoyl-[acp]. Decanoyl-[acp] + NAD+ <=> trans-Dec-2-enoyl-[acp] + NADH + H+ (R04961, EC 1.3.1.9). Catalysed by enoyl-[acyl-carrier protein] reductase II: sle_05070.
- trans-Dec-2-enoyl-[acp] <=> Decanoyl-[acp]. Decanoyl-[acp] + NADP+ <=> trans-Dec-2-enoyl-[acp] + NADPH + H+ (R04962, EC 1.3.1.104). Catalysed by enoyl-[acyl-carrier protein] reductase III: sle_01250.
- Decanoyl-[acp] + Malonyl-[acyl-carrier protein] => 3-Oxododecanoyl-[acp]. Decanoyl-[acp] + Malonyl-[acyl-carrier protein] <=> 3-Oxododecanoyl-[acp] + CO2 + Acyl-carrier protein (R04963, EC 2.3.1.179). Catalysed by 3-oxoacyl-[acyl-carrier-protein] synthase II: sle_01780, sle_48100, sle_01770.
- 3-Oxododecanoyl-[acp] <=> (3R)-3-Hydroxydodecanoyl-[acyl-carrier protein]. (3R)-3-Hydroxydodecanoyl-[acyl-carrier protein] + NADP+ <=> 3-Oxododecanoyl-[acp] + NADPH + H+ (R04964, EC 1.1.1.100). Catalysed by 3-oxoacyl-[acyl-carrier protein] reductase: sle_14330, sle_53020, sle_53180, sle_57530, sle_57590, sle_58000, sle_31000, sle_01730, sle_34620, sle_02290.
- trans-Dodec-2-enoyl-[acp] <=> Dodecanoyl-[acyl-carrier protein]. Dodecanoyl-[acyl-carrier protein] + NAD+ <=> trans-Dodec-2-enoyl-[acp] + NADH + H+ (R04724, EC 1.3.1.9). Catalysed by enoyl-[acyl-carrier protein] reductase II: sle_05070.
- trans-Dodec-2-enoyl-[acp] <=> Dodecanoyl-[acyl-carrier protein]. Dodecanoyl-[acyl-carrier protein] + NADP+ <=> trans-Dodec-2-enoyl-[acp] + NADPH + H+ (R04725, EC 1.3.1.104). Catalysed by enoyl-[acyl-carrier protein] reductase III: sle_01250.
- Dodecanoyl-[acyl-carrier protein] + Malonyl-[acyl-carrier protein] => 3-Oxotetradecanoyl-[acp]. Dodecanoyl-[acyl-carrier protein] + Malonyl-[acyl-carrier protein] <=> 3-Oxotetradecanoyl-[acp] + CO2 + Acyl-carrier protein (R04726, EC 2.3.1.179). Catalysed by 3-oxoacyl-[acyl-carrier-protein] synthase II: sle_01780, sle_48100, sle_01770.
- 3-Oxotetradecanoyl-[acp] <=> (3R)-3-Hydroxytetradecanoyl-[acyl-carrier protein]. (3R)-3-Hydroxytetradecanoyl-[acyl-carrier protein] + NADP+ <=> 3-Oxotetradecanoyl-[acp] + NADPH + H+ (R04566, EC 1.1.1.100). Catalysed by 3-oxoacyl-[acyl-carrier protein] reductase: sle_14330, sle_53020, sle_53180, sle_57530, sle_57590, sle_58000, sle_31000, sle_01730, sle_34620, sle_02290.
- trans-Tetradec-2-enoyl-[acp] <=> Tetradecanoyl-[acp]. Tetradecanoyl-[acp] + NAD+ <=> trans-Tetradec-2-enoyl-[acp] + NADH + H+ (R04966, EC 1.3.1.9). Catalysed by enoyl-[acyl-carrier protein] reductase II: sle_05070.
- trans-Tetradec-2-enoyl-[acp] <=> Tetradecanoyl-[acp]. Tetradecanoyl-[acp] + NADP+ <=> trans-Tetradec-2-enoyl-[acp] + NADPH + H+ (R04967, EC 1.3.1.104). Catalysed by enoyl-[acyl-carrier protein] reductase III: sle_01250.
- Tetradecanoyl-[acp] + Malonyl-[acyl-carrier protein] => 3-Oxohexadecanoyl-[acp]. Tetradecanoyl-[acp] + Malonyl-[acyl-carrier protein] <=> 3-Oxohexadecanoyl-[acp] + CO2 + Acyl-carrier protein (R04968, EC 2.3.1.179). Catalysed by 3-oxoacyl-[acyl-carrier-protein] synthase II: sle_01780, sle_48100, sle_01770.
- 3-Oxohexadecanoyl-[acp] <=> (3R)-3-Hydroxypalmitoyl-[acyl-carrier protein]. (3R)-3-Hydroxypalmitoyl-[acyl-carrier protein] + NADP+ <=> 3-Oxohexadecanoyl-[acp] + NADPH + H+ (R04543, EC 1.1.1.100). Catalysed by 3-oxoacyl-[acyl-carrier protein] reductase: sle_14330, sle_53020, sle_53180, sle_57530, sle_57590, sle_58000, sle_31000, sle_01730, sle_34620, sle_02290.
- trans-Hexadec-2-enoyl-[acp] <=> Hexadecanoyl-[acp]. Hexadecanoyl-[acp] + NAD+ <=> trans-Hexadec-2-enoyl-[acp] + NADH + H+ (R04969, EC 1.3.1.9). Catalysed by enoyl-[acyl-carrier protein] reductase II: sle_05070.
- trans-Hexadec-2-enoyl-[acp] <=> Hexadecanoyl-[acp]. Hexadecanoyl-[acp] + NADP+ <=> trans-Hexadec-2-enoyl-[acp] + NADPH + H+ (R04970, EC 1.3.1.104). Catalysed by enoyl-[acyl-carrier protein] reductase III: sle_01250.
- Hexadecanoic acid => Palmitoyl-CoA. ATP + Hexadecanoic acid + CoA <=> AMP + Palmitoyl-CoA + Diphosphate (R01280, EC 6.2.1.3). Catalysed by long-chain-fatty-acid---CoA ligase: sle_45180, sle_50080, sle_64320, sle_61290, sle_30980, sle_46760, sle_54250, sle_12310, sle_08910, sle_65280, sle_61300.
- Acyl-[acyl-carrier protein] + Malonyl-[acyl-carrier protein] => 3-Oxoacyl-[acyl-carrier protein]. Acyl-[acyl-carrier protein] + Malonyl-[acyl-carrier protein] <=> 3-Oxoacyl-[acyl-carrier protein] + CO2 + Acyl-carrier protein (R02768, EC 2.3.1.179). Catalysed by 3-oxoacyl-[acyl-carrier-protein] synthase II: sle_01780, sle_48100, sle_01770.
- 3-Oxoacyl-[acyl-carrier protein] <=> (3R)-3-Hydroxyacyl-[acyl-carrier protein]. (3R)-3-Hydroxyacyl-[acyl-carrier protein] + NADP+ <=> 3-Oxoacyl-[acyl-carrier protein] + NADPH + H+ (R02767, EC 1.1.1.100). Catalysed by 3-oxoacyl-[acyl-carrier protein] reductase: sle_14330, sle_53020, sle_53180, sle_57530, sle_57590, sle_58000, sle_31000, sle_01730, sle_34620, sle_02290.
- trans-2,3-Dehydroacyl-[acyl-carrier protein] <=> Acyl-[acyl-carrier protein]. Acyl-[acyl-carrier protein] + NAD+ <=> trans-2,3-Dehydroacyl-[acyl-carrier protein] + NADH + H+ (R01403, EC 1.3.1.9). Catalysed by enoyl-[acyl-carrier protein] reductase II: sle_05070.
- trans-2,3-Dehydroacyl-[acyl-carrier protein] <=> Acyl-[acyl-carrier protein]. Acyl-[acyl-carrier protein] + NADP+ <=> trans-2,3-Dehydroacyl-[acyl-carrier protein] + NADPH + H+ (R01404, EC 1.3.1.104). Catalysed by enoyl-[acyl-carrier protein] reductase III: sle_01250.
- Hexadecanoyl-[acp] + Malonyl-[acyl-carrier protein] => 3-Oxostearoyl-[acp]. Hexadecanoyl-[acp] + Malonyl-[acyl-carrier protein] <=> 3-Oxostearoyl-[acp] + Acyl-carrier protein + CO2 (R07762, EC 2.3.1.179). Catalysed by 3-oxoacyl-[acyl-carrier-protein] synthase II: sle_01780, sle_48100, sle_01770.
- 3-Oxostearoyl-[acp] <=> (3R)-3-Hydroxyoctadecanoyl-[acyl-carrier protein]. 3-Oxostearoyl-[acp] + NADPH + H+ <=> (3R)-3-Hydroxyoctadecanoyl-[acyl-carrier protein] + NADP+ (R07763, EC 1.1.1.100). Catalysed by 3-oxoacyl-[acyl-carrier protein] reductase: sle_14330, sle_53020, sle_53180, sle_57530, sle_57590, sle_58000, sle_31000, sle_01730, sle_34620, sle_02290.
- (2E)-Octadecenoyl-[acp] <=> Octadecanoyl-[acyl-carrier protein]. (2E)-Octadecenoyl-[acp] + NADH + H+ <=> Octadecanoyl-[acyl-carrier protein] + NAD+ (R07765, EC 1.3.1.9). Catalysed by enoyl-[acyl-carrier protein] reductase II: sle_05070.
- Octadecanoyl-[acyl-carrier protein] => Oleoyl-[acyl-carrier protein]. Octadecanoyl-[acyl-carrier protein] + 2 Reduced ferredoxin + Oxygen + 2 H+ <=> Oleoyl-[acyl-carrier protein] + 2 Oxidized ferredoxin + 2 H2O (R03370, EC 1.14.19.2). Catalysed by acyl-[acyl-carrier protein] desaturase: sle_11110.
- Hexadecanoyl-[acp] => Hexadecenoyl-[acyl-carrier protein]. Hexadecanoyl-[acp] + 2 Reduced ferredoxin + Oxygen + 2 H+ <=> Hexadecenoyl-[acyl-carrier protein] + 2 Oxidized ferredoxin + 2 H2O (R08161, EC 1.14.19.2). Catalysed by acyl-[acyl-carrier protein] desaturase: sle_11110.
- Long-chain fatty acid => Long-chain acyl-CoA. ATP + Long-chain fatty acid + CoA <=> AMP + Diphosphate + Long-chain acyl-CoA (R00390, EC 6.2.1.3). Catalysed by long-chain-fatty-acid---CoA ligase: sle_45180, sle_50080, sle_64320, sle_61290, sle_30980, sle_46760, sle_54250, sle_12310, sle_08910, sle_65280, sle_61300.

Other genes on the map:
- sle_44630: Acetyl-/propionyl-coenzyme [K01968; EC 6.4.1.4]
- sle_03230: Hypothetical Protein sle_03230 [K02078]
- sle_48110: Acyl carrier protein [K02078]
- sle_00360: Acyl carrier protein [K02078]
- sle_01750: Hypothetical Protein sle_01750 [K02078]

Name of this pathway: Fatty acid biosynthesis - Streptomyces leeuwenhoekii
KEGG pathway sle00061
Class: Metabolism > Lipid metabolism

Modules complete in this genome:
- beta-Oxidation, acyl-CoA synthesis (M00086)
